A KEGG organism pathway
Organism: Paragemmobacter aquarius (Prokaryotes > Bacteria > Alphaproteobacteria > Paragemmobacter)
Derived from the reference map by orthology, which does not show that the pathway is active here.

[Genes]
HYN69_03135: 30S ribosomal protein S1 [K02945]
rpsB (HYN69_08190): 30S ribosomal protein S2 [K02967]
HYN69_01975: 30S ribosomal protein S3 [K02982]
HYN69_16055: 30S ribosomal protein S4 [K02986]
HYN69_02030: 30S ribosomal protein S5 [K02988]
HYN69_11005: 30S ribosomal protein S6 [K02990]
HYN69_01925: 30S ribosomal protein S7 [K02992]
HYN69_02015: 30S ribosomal protein S8 [K02994]
HYN69_08640: 30S ribosomal protein S9 [K02996]
HYN69_01940: 30S ribosomal protein S10 [K02946]
HYN69_02060: 30S ribosomal protein S11 [K02948]
HYN69_01920: 30S ribosomal protein S12 [K02950]
HYN69_02055: 30S ribosomal protein S13 [K02952]
HYN69_02010: 30S ribosomal protein S14 [K02954]
HYN69_16285: 30S ribosomal protein S15 [K02956]
HYN69_02335: 30S ribosomal protein S16 [K02959]
HYN69_01990: 30S ribosomal protein S17 [K02961]
rpsR (HYN69_11010): 30S ribosomal protein S18 [K02963]
HYN69_01965: 30S ribosomal protein S19 [K02965]
HYN69_17910: 30S ribosomal protein S20 [K02968]
rpsU (HYN69_14790): 30S ribosomal protein S21 [K02970]
HYN69_01865: 50S ribosomal protein L1 [K02863]
HYN69_01960: 50S ribosomal protein L2 [K02886]
HYN69_01945: 50S ribosomal protein L3 [K02906]
HYN69_01950: 50S ribosomal protein L4 [K02926]
HYN69_02005: 50S ribosomal protein L5 [K02931]
HYN69_02020: 50S ribosomal protein L6 [K02933]
HYN69_01875: 50S ribosomal protein L7/L12 [K02935]
HYN69_11015: 50S ribosomal protein L9 [K02939]
HYN69_01870: 50S ribosomal protein L10 [K02864]
rplK (HYN69_01860): 50S ribosomal protein L11 [K02867]
HYN69_08635: 50S ribosomal protein L13 [K02871]
HYN69_01995: 50S ribosomal protein L14 [K02874]
HYN69_02040: 50S ribosomal protein L15 [K02876]
HYN69_01980: 50S ribosomal protein L16 [K02878]
HYN69_02070: 50S ribosomal protein L17 [K02879]
HYN69_02025: 50S ribosomal protein L18 [K02881]
HYN69_02350: 50S ribosomal protein L19 [K02884]
HYN69_16200: 50S ribosomal protein L20 [K02887]
rplU (HYN69_06380): 50S ribosomal protein L21 [K02888]
HYN69_01970: 50S ribosomal protein L22 [K02890]
HYN69_01955: 50S ribosomal protein L23 [K02892]
HYN69_02000: 50S ribosomal protein L24 [K02895]
HYN69_15460: 50S ribosomal protein L25 [K02897]
HYN69_06385: 50S ribosomal protein L27 [K02899]
HYN69_12660: 50S ribosomal protein L28 [K02902]
HYN69_01985: 50S ribosomal protein L29 [K02904]
HYN69_02035: 50S ribosomal protein L30 [K02907]
rpmE (HYN69_02355): 50S ribosomal protein L31 [K02909]
HYN69_07975: 50S ribosomal protein L32 [K02911]
rpmG (HYN69_12105): 50S ribosomal protein L33 [K02913]
rpmH (HYN69_02185): 50S ribosomal protein L34 [K02914]
HYN69_16195: 50S ribosomal protein L35 [K02916]
HYN69_16420: 50S ribosomal protein L36 [K02919]
HYN69_00330: 16S ribosomal RNA [K01977]
HYN69_00345: 23S ribosomal RNA [K01980]
rrf (HYN69_00350): 5S ribosomal RNA [K01985]

This pathway is Ribosome - Paragemmobacter aquarius.
KEGG pathway geh03010
Class: Genetic Information Processing > Translation
